D-glucarate degradation in Streptomyces phaeolivaceus

Class: Carbohydrate acid metabolism. Proteins placed by automatic annotation (unreviewed entries).

Sub-pathway: 2,5-dioxopentanoate from D-glucarate
Step 2 of 2: 5-dehydro-4-deoxyglucarate dehydratase (EC 4.2.1.41). Genes: F9278_03890 (A0A5P8JX93), F9278_09535 (A0A5P8K0W4)
  5-dehydro-4-deoxy-D-glucarate + H(+) = 2,5-dioxopentanoate + CO2 + H2O [RHEA:24608]
